Glycolysis in Effusibacillus dendaii skT53

Genome GCF_015097055.1 (Bacilli); 10 of 18 orthologous groups present.

- Pgi, Glucose-6-phosphate isomerase (COG0166; EC 5.3.1.9): skT53_RS09175 (WP_200760758.1, 455 aa), skT53_RS15705 (WP_200758745.1, 445 aa)
  alpha-D-glucose 6-phosphate = beta-D-fructose 6-phosphate
- PfkA, 6-phosphofructokinase, ATP- or PPi-dependent (COG0205; EC 2.7.1.11;EC 2.7.1.90): skT53_RS15385 (WP_200758634.1, 319 aa)
  beta-D-fructose 6-phosphate + ATP = beta-D-fructose 1,6-bisphosphate + ADP + H(+); beta-D-fructose 6-phosphate + diphosphate = beta-D-fructose 1,6-bisphosphate + phosphate + H(+)
- RbsK, 6-phosphofructokinase, ribokinase family (COG0524; EC 2.7.1.11): skT53_RS13300 (WP_318978526.1, 342 aa)
  beta-D-fructose 6-phosphate + ATP = beta-D-fructose 1,6-bisphosphate + ADP + H(+)
- Fba, Fructose bisphosphate aldolase, class II (COG0191; EC 4.1.2.13): skT53_RS13530 (WP_200757870.1, 284 aa)
  beta-D-fructose 1,6-bisphosphate = D-glyceraldehyde 3-phosphate + dihydroxyacetone phosphate
- TpiA, Triosephosphate isomerase (COG0149; EC 5.3.1.1): skT53_RS09935 (WP_200760944.1, 253 aa)
  D-glyceraldehyde 3-phosphate = dihydroxyacetone phosphate
- GapA, Glyceraldehyde-3-phosphate dehydrogenase (COG0057; EC 1.2.1.12): skT53_RS05785 (WP_200760206.1, 342 aa), skT53_RS09945 (WP_200756469.1, 336 aa)
  D-glyceraldehyde 3-phosphate + phosphate + NAD(+) = (2R)-3-phospho-glyceroyl phosphate + NADH + H(+)
- Pgk, 3-phosphoglycerate kinase (COG0126; EC 2.7.2.3): skT53_RS09940 (WP_200756461.1, 393 aa)
  (2R)-3-phosphoglycerate + ATP = (2R)-3-phospho-glyceroyl phosphate + ADP
- GpmI, Phosphoglycerate mutase, BPG-independent (COG0696; EC 5.4.2.12): skT53_RS09930 (WP_226375172.1, 512 aa)
  (2R)-2-phosphoglycerate = (2R)-3-phosphoglycerate
- Eno, Enolase (COG0148; EC 4.2.1.11): skT53_RS09925 (WP_200756457.1, 428 aa)
  (2R)-2-phosphoglycerate = phosphoenolpyruvate + H2O
- PykF, Pyruvate kinase (COG0469; EC 2.7.1.40): skT53_RS15390 (WP_200758636.1, 584 aa)
  pyruvate + ATP = phosphoenolpyruvate + ADP + H(+)
Not found in this genome: Glk (COG0837), Hxk (COG5026), OxdD (COG2140), Pfk2 (COG4809), Fba1 (COG3588), FbaB (COG1830), GpmA (COG0588), ApgM (COG3635)
